Pyridoxal 5'-phosphate biosynthesis in Sphaerochaeta halotolerans

Class: Cofactor biosynthesis. Proteins placed by automatic annotation (unreviewed entries).

Member: pyridoxal 5'-phosphate synthase (glutamine hydrolyzing) (EC 4.3.3.6). Genes: pdxS (DYP60_03725, A0A372MIJ0)
  aldehydo-D-ribose 5-phosphate + D-glyceraldehyde 3-phosphate + L-glutamine = pyridoxal 5'-phosphate + L-glutamate + phosphate + 3 H2O + H(+) [RHEA:31507]
Member: pyridoxal 5'-phosphate synthase (glutamine hydrolyzing) (EC 4.3.3.6); glutaminase (EC 3.5.1.2). Genes: pdxT (DYP60_03730, A0A372MJU6)
  aldehydo-D-ribose 5-phosphate + D-glyceraldehyde 3-phosphate + L-glutamine = pyridoxal 5'-phosphate + L-glutamate + phosphate + 3 H2O + H(+) [RHEA:31507]
  L-glutamine + H2O = L-glutamate + NH4(+) [RHEA:15889]
